L-leucine degradation in Coleophoma cylindrospora

Class: Amino-acid degradation. Proteins placed by automatic annotation (unreviewed entries).

Sub-pathway: (S)-3-hydroxy-3-methylglutaryl-CoA from 3-isovaleryl-CoA
Step 2 of 3: methylcrotonoyl-CoA carboxylase (EC 6.4.1.4). Genes: BP6252_11571 (A0A3D8QK94)
  3-methylbut-2-enoyl-CoA + hydrogencarbonate + ATP = 3-methyl-(2E)-glutaconyl-CoA + ADP + phosphate + H(+) [RHEA:13589]
